Organism: Trochodendron aralioides
Source: MapMan bin assignment (PLAZA 5.0)

Scaffold complex (5):
TAR371G0010, TAR371G1082, TAR629G1093, TAR633G1896, TAR636G2651

Transfer complex (5):
TAR369G0326 TAR371G0697 TAR374G0407 TAR624G0331 TAR629G3010

MapMan bin: Coenzyme metabolism > iron-sulfur cluster assembly machinery > plastidial SUF system > assembly phase
Identifier: 7.11.1.1
Parent bin: Coenzyme metabolism > iron-sulfur cluster assembly machinery > plastidial SUF system
Child terms with annotated genes: Coenzyme metabolism > iron-sulfur cluster assembly machinery > plastidial SUF system > assembly phase > SUF-BCD scaffold complex (5); Coenzyme metabolism > iron-sulfur cluster assembly machinery > plastidial SUF system > assembly phase > SUF-SE sulfur transfer complex (5)
